Nicotinate and nicotinamide metabolism in Thermococcus litoralis DSM 5473
Subsystem of KBase model GCF_000246985.2, a genome-scale metabolic model of Thermococcus litoralis DSM 5473. It holds 9 reactions and 8 genes.
The model file names no subsystems; reactions are grouped by the subsystem or pathway that their identifiers have in BiGG, VMH, KEGG or MetaCyc, so a group may be only a fragment of its pathway.

1. Nicotinamide amidohydrolase, EC 3.5.1.19, 3.5.1.4
   H2O + Nicotinamide -> NH3 + Niacin  (cytosol)
   Genes: OCC_RS07700

2. Nicotinate D-ribonucleotide:diphosphate phosphoribosyltransferase, EC 2.4.2.11
   PPi + Nicotinate ribonucleotide <-> PRPP + Niacin  (cytosol)
   Genes: OCC_RS04205

3. Nicotinate-nucleotide:pyrophosphate phosphoribosyltransferase (carboxylating), EC 2.4.2.19
   H+ + PRPP + Quinolinate -> CO2 + PPi + Nicotinate ribonucleotide  (cytosol)
   Genes: nadC

4. ATP:nicotinamide-nucleotide adenylyltransferase, EC 2.7.7.1, 2.7.7.18
   ATP + Nicotinate ribonucleotide -> PPi + Deamido-NAD  (cytosol)

5. deamido-NAD+:ammonia ligase (AMP-forming), EC 6.3.1.5, 6.3.5.1
   ATP + NH3 + Deamido-NAD -> NAD + PPi + AMP + 2 H+  (cytosol)
   Genes: OCC_RS06860

6. ATP:nicotinamide-nucleotide adenylyltransferase, EC 2.7.7.1, 2.7.7.18
   ATP + Nicotinamide ribonucleotide <-> NAD + PPi  (cytosol)
   Genes: OCC_RS11870

7. ATP:NAD+ 2'-phosphotransferase, EC 2.7.1.23
   ATP + NAD <-> NADP + ADP + H+  (cytosol)
   Genes: OCC_RS06640

8. L-aspartate:oxygen oxidoreductase, EC 1.4.3.16
   O2 + L-Aspartate -> H2O2 + H+ + Iminoaspartate  (cytosol)
   Genes: OCC_RS04605

9. glycerone phosphate:iminosuccinate alkyltransferase (cyclizing), EC 2.5.1.72
   Glycerone-phosphate + Iminoaspartate -> 2 H2O + Phosphate + Quinolinate  (cytosol)
   Genes: nadA

Genes: nadA, nadC, OCC_RS07700, OCC_RS11870, OCC_RS04205, OCC_RS06640, OCC_RS04605, OCC_RS06860